tRNA modification in Woeseia oceani XK5

Genome GCF_001677435.1 (Gammaproteobacteria); 35 of 67 orthologous groups present.

- DusA, tRNA-dihydrouridine synthase (COG0042; EC 1.3.1.91): BA177_RS07200 (WP_231892499.1, 338 aa), BA177_RS14825 (WP_068617462.1, 328 aa)
- MiaA, tRNA A37 N6-isopentenylltransferase MiaA (COG0324; EC 2.5.1.75): BA177_RS10865 (WP_231892433.1, 310 aa)
- MiaB, tRNA A37 methylthiotransferase MiaB (COG0621; EC 2.8.4.3): BA177_RS13055 (WP_068616888.1, 446 aa)
- MiaE, tRNA isopentenyl-2-thiomethyl-A37 hydroxylase MiaE (COG4445): BA177_RS06485 (WP_068614406.1, 211 aa)
- TsaB, tRNA A37 threonylcarbamoyladenosine modification protein TsaB (COG1214): BA177_RS07480 (WP_068614942.1, 224 aa)
- TsaC, tRNA A37 threonylcarbamoyladenosine synthetase subunit TsaC/SUA5/YrdC (COG0009; EC 2.7.7.87): BA177_RS00460 (WP_068611745.1, 183 aa), BA177_RS09920 (WP_068615846.1, 206 aa)
- TsaD, tRNA A37 threonylcarbamoyltransferase TsaD (COG0533; EC 2.3.1.234): BA177_RS14530 (WP_068619439.1, 337 aa)
- TsaE, tRNA A37 threonylcarbamoyladenosine biosynthesis protein TsaE (COG0802): BA177_RS10880 (WP_068616181.1, 157 aa)
- Bud32, tRNA A37 threonylcarbamoyltransferase component Bud32 (COG3642): BA177_RS03070 (WP_068612695.1, 243 aa)
- TrmB, tRNA G46 N7-methylase TrmB (COG0220; EC 2.1.1.33): BA177_RS00800 (WP_068611878.1, 233 aa)
- TrmD, tRNA G37 N-methylase TrmD (COG0336; EC 2.1.1.228): BA177_RS10670 (WP_068616100.1, 249 aa)
- MnmA, tRNA U34 2-thiouridine synthase MnmA/TrmU, contains the PP-loop ATPase domain (COG0482; EC 2.8.1.13): BA177_RS08895 (WP_068619145.1, 375 aa)
- MnmE, tRNA U34 5-carboxymethylaminomethyl modifying GTPase MnmE/TrmE (COG0486): BA177_RS00020 (WP_068611601.1, 451 aa), BA177_RS14915 (WP_231892460.1, 453 aa)
- MnmG, tRNA U34 5-carboxymethylaminomethyl modifying enzyme MnmG/GidA (COG0445): BA177_RS00040 (WP_068611608.1, 634 aa)
- PcnB, tRNA nucleotidyltransferase/poly(A) polymerase (COG0617; EC 2.7.7.72): BA177_RS10925 (WP_156762944.1, 441 aa), BA177_RS14500 (WP_068617371.1, 413 aa)
- QueA, S-adenosylmethionine:tRNA-ribosyltransferase-isomerase (queuine synthetase) (COG0809; EC 2.4.99.17): BA177_RS05910 (WP_068614119.1, 343 aa)
- QueC, 7-cyano-7-deazaguanine synthase (queuosine biosynthesis) (COG0603; EC 6.3.4.20): BA177_RS08665 (WP_231892511.1, 227 aa)
- QueE, 7-carboxy-7-deazaguanine synthase NrdG/QueE (COG0602; EC:4.3.99.3): BA177_RS08670 (WP_068615447.1, 213 aa)
- QueFC, NADPH-dependent 7-cyano-7-deazaguanine reductase QueF, C-terminal domain (COG0780; EC 1.7.1.13): BA177_RS05585 (WP_068613966.1, 267 aa)
- QueG, Epoxyqueuosine reductase QueG (queuosine biosynthesis) (COG1600; EC 1.17.99.6): BA177_RS10890 (WP_231892434.1, 361 aa)
- SpoU, tRNA G18 (ribose-2'-O)-methylase SpoU (COG0566; EC 2.1.1.34): BA177_RS10755 (WP_068616133.1, 257 aa)
- TadA, tRNA(Arg) A34 adenosine deaminase TadA (COG0590; EC 3.5.4.33): BA177_RS06090 (WP_068614209.1, 152 aa)
- RluF, tRNA(Tyr)-35 pseudouridylate synthase RluF (COG1187): BA177_RS08975 (WP_068615551.1, 188 aa), BA177_RS09905 (WP_068615840.1, 265 aa)
- Tgt, Queuine/archaeosine tRNA-ribosyltransferase (COG0343; EC 2.4.2.29): BA177_RS05915 (WP_068614123.1, 375 aa)
- TilS, tRNA(Ile)-lysidine synthase TilS/MesJ or tRNA-C32 2-thiocytidine synthase TtcA (COG0037; EC 6.3.4.19;EC 2.8.1.-): BA177_RS07635 (WP_068615002.1, 443 aa), BA177_RS16745 (WP_068618104.1, 280 aa)
- Trm4, tRNA-C34 or C48 C5-methylase Trm4/Trm9 (COG0144; EC:2.1.1.229;EC 2.1.1.-): BA177_RS00495 (WP_068611757.1, 441 aa)
- Trm7, tRNA-C32/G34 (ribose-2'-O)-methylase Trm7 (COG0293; EC 2.1.1.205): BA177_RS10160 (WP_068615935.1, 207 aa)
- TrmA, tRNA/tmRNA/rRNA uracil-C5-methylase, TrmA/RlmC/RlmD family (COG2265; EC 2.1.1.35;EC 2.1.1.189;EC 2.1.1.190): BA177_RS07825 (WP_068615099.1, 443 aa)
- TrmJ, tRNA-C32,U32 (ribose-2'-O)-methylase TrmJ or a related methyltransferase (COG0565; EC 2.1.1.200): BA177_RS05940 (WP_068614135.1, 240 aa)
- CmoM, tRNA-U34 5-carboxymethoxyuridine methylase CmoM (COG2227; EC:2.1.1.-): BA177_RS03545 (WP_197493304.1, 263 aa), BA177_RS06650 (WP_068614478.1, 232 aa), BA177_RS06670 (WP_197493369.1, 204 aa), BA177_RS06875 (WP_068614607.1, 270 aa), BA177_RS09885 (WP_068615834.1, 238 aa)
- TapT, tRNA-U47 aminocarboxypropyltransferase TapT (COG1187; EC:2.5.1.25): BA177_RS08975 (WP_068615551.1, 188 aa), BA177_RS09905 (WP_068615840.1, 265 aa)
- TrmL, tRNA(Leu) C34 or U34 (ribose-2'-O)-methylase TrmL, contains SPOUT domain (COG0219; EC 2.1.1.207): BA177_RS18170 (WP_068618609.1, 155 aa)
- TruA, tRNA-U38,U39,U40 pseudouridine synthase TruA (COG0101; EC 5.4.99.12): BA177_RS06450 (WP_068614388.1, 258 aa)
- TruB, tRNA-U55 pseudouridine synthase TruB (COG0130; EC 5.4.99.25): BA177_RS10015 (WP_068615885.1, 311 aa)
- TruD, tRNA(Glu) U13 pseudouridine synthase TruD (COG0585; EC 5.4.99.27): BA177_RS07660 (WP_068615018.1, 338 aa)
Not found in this genome: TcdA (COG1179), Pcc1 (COG2892), Trm11 (COG1041), MnmC (COG4121), QueD (COG0720), CCA1 (COG1746), Cgi121 (COG1617), Gcd14 (COG2519), Pus10 (COG1258), SEN2 (COG1676), SelU (COG2603), Tan1 (COG1818), Thg1 (COG4021), TiaS (COG1571), TmcA (COG1444), TmcAL (COG1323), Trl1 (COG5324), Trm5 (COG2520), TrmFO (COG1206), Dcm (COG0270), CmoB (COG0500), TrmK (COG2384), TrmN6 (COG4123), TrmO (COG1720), TrmR (COG4122), TrmY (COG1901), Trm1 (COG1867), Trm10 (COG2419), Trm14 (COG0116), Tyw1 (COG0731), Tyw3 (COG1590),  (COG2117)
